# Arginine biosynthesis - Erythrobacteraceae bacterium WH01K
KEGG pathway ebk00220
Organism: Erythrobacteraceae bacterium WH01K (Prokaryotes > Bacteria > Alphaproteobacteria > unclassified Erythrobacteraceae)
Projected from a reference pathway through KEGG orthologs, so not all of it need apply to this organism.
Only part of this genome's gene assignments is listed here.
Class: Metabolism > Amino acid metabolism

[Ornithine biosynthesis, glutamate => ornithine (module M00028, complete in this genome)]
1) L-Glutamate => N-Acetyl-L-glutamate. Reaction R00259.
2) N-Acetyl-L-glutamate => N-Acetyl-L-glutamate 5-phosphate. ATP + N-Acetyl-L-glutamate <=> ADP + N-Acetyl-L-glutamate 5-phosphate (R02649, EC 2.7.2.8). Catalysed by acetylglutamate kinase: argB (PF049_03665).
3) N-Acetyl-L-glutamate 5-phosphate => N-Acetyl-L-glutamate 5-semialdehyde. N-Acetyl-L-glutamate 5-semialdehyde + Orthophosphate + NADP+ <=> N-Acetyl-L-glutamate 5-phosphate + NADPH + H+ (R03443, EC 1.2.1.38). Catalysed by N-acetyl-gamma-glutamyl-phosphate reductase: argC (PF049_05520).
4) N-Acetyl-L-glutamate 5-semialdehyde => N-Acetylornithine. N-Acetylornithine + 2-Oxoglutarate <=> N-Acetyl-L-glutamate 5-semialdehyde + L-Glutamate (R02283, EC 2.6.1.11). Catalysed by acetylornithine/N-succinyldiaminopimelate aminotransferase: PF049_01425.
5) N-Acetylornithine => L-Ornithine. N-Acetylornithine + H2O <=> Acetate + L-Ornithine (R00669, EC 3.5.1.16). Catalysed by acetylornithine deacetylase: argE (PF049_11145).

[Arginine biosynthesis, glutamate => acetylcitrulline => arginine (module M00845, partly present)]
1) L-Glutamate => N-Acetyl-L-glutamate. Reaction R00259.
2) N-Acetyl-L-glutamate => N-Acetyl-L-glutamate 5-phosphate. Reaction R02649 (argB), as in step 2 of module M00028.
3) N-Acetyl-L-glutamate 5-phosphate => N-Acetyl-L-glutamate 5-semialdehyde. Reaction R03443 (argC), as in step 3 of module M00028.
4) N-Acetyl-L-glutamate 5-semialdehyde => N-Acetylornithine. Reaction R02283 (PF049_01425), as in step 4 of module M00028.
5) N-Acetylornithine + Carbamoyl phosphate => N-Acetyl-L-citrulline. Reaction R07245.
6) N-Acetyl-L-citrulline => L-Citrulline. N-Acetyl-L-citrulline + H2O <=> Acetate + L-Citrulline (R09107, EC 3.5.1.16). Catalysed by acetylornithine deacetylase: argE.
7) L-Citrulline + L-Aspartate => N-(L-Arginino)succinate. Reaction R01954.
8) N-(L-Arginino)succinate => L-Arginine + Fumarate. N-(L-Arginino)succinate <=> Fumarate + L-Arginine (R01086, EC 4.3.2.1). Catalysed by argininosuccinate lyase: argH (PF049_05835).

[Ornithine-ammonia cycle (module M00978, partly present)]
1) Ammonia => L-Glutamine. ATP + L-Glutamate + Ammonia <=> ADP + Orthophosphate + L-Glutamine (R00253, EC 6.3.1.2). Catalysed by glutamine synthetase: glnA (PF049_05510).
2) L-Glutamine => Carbamoyl phosphate. 2 ATP + L-Glutamine + HCO3- + H2O <=> 2 ADP + Orthophosphate + L-Glutamate + Carbamoyl phosphate (R00575, EC 6.3.5.5). Catalysed by carbamoyl-phosphate synthase large subunit: carB (PF049_08690); carbamoyl-phosphate synthase small subunit: carA (PF049_08680).
3) Carbamoyl phosphate => L-Citrulline. Carbamoyl phosphate + L-Ornithine <=> Orthophosphate + L-Citrulline (R01398, EC 2.1.3.3). Catalysed by ornithine carbamoyltransferase: argF (PF049_01420).
4) L-Citrulline => N-(L-Arginino)succinate. Reaction R01954.
5) N-(L-Arginino)succinate => L-Arginine. Reaction R01086 (argH), as in step 8 of module M00845.
6) L-Arginine => CO2 + Ammonia. Reaction R13308.

[Further reactions]
* L-Glutamine => Ammonia. L-Glutamine + H2O <=> L-Glutamate + Ammonia (R00256, EC 3.5.1.2, 6.3.5.5). Catalysed by carbamoyl-phosphate synthase large subunit: carB; carbamoyl-phosphate synthase small subunit: carA; phosphoribosylformylglycinamidine synthase subunit PurQ / glutaminase: purQ (PF049_06185).

[Modules complete in this genome]
* Ornithine biosynthesis, glutamate => ornithine (M00028)
